Path2Models BMID000000141736: Biosynthesis of ansamycins
Organism: Sclerotinia sclerotiorum (strain ATCC 18683 / 1980 / Ss-1)
1 reaction and 1 gene.
The model assigns no subsystems; reactions are grouped by the KEGG pathway of their KEGG reaction, so a group may be only a fragment of its pathway. Arrows are two-way because the pipeline did not curate directions.

1. sedoheptulose-7-phosphate:D-glyceraldehyde-3-phosphate glycolaldehydetransferase, EC 2.2.1.-, 2.2.1.1
   sedoheptulose 7-phosphate(2-) + 1-deoxy-1-imino-D-erythrose 4-phosphate <-> 3-amino-3-deoxy-D-fructose 6-phosphate + D-ribose 5-phosphate  (intracellular)
   Genes: SS1G_10246